Organism: Ceratophyllum demersum
Source: MapMan bin assignment (PLAZA 5.0)

Voltage-gated calcium cation channel (1):
CDE06G1319

Voltage-gated potassium cation channel (6):
CDE06G0058, CDE07G0087, CDE06G2380, CDE05G1423, CDE06G2235, CDE11G1236

Voltage-gated potassium cation channel (5):
CDE02G2181, CDE02G3628, CDE07G0770, CDE08G0255, CDE09G0877

Cyclic nucleotide-gated cation channel (7):
CDE01G0080, CDE06G0003, CDE02G0951, CDE03G0299, CDE05G3160, CDE05G0168, CDE04G3190

Cation channel (2):
CDE03G0177, CDE03G0382

MapMan bin: Solute transport > channels > VIC superfamily
Identifier: 24.3.2
Parent bin: Solute transport > channels
Child terms with annotated genes: Solute transport > channels > VIC superfamily > voltage-gated calcium cation channel (TPC) (1); Solute transport > channels > VIC superfamily > voltage-gated potassium cation channel (AKT/SKOR/GORK) (6); Solute transport > channels > VIC superfamily > voltage-gated potassium cation channel (TPK/KCO) (5); Solute transport > channels > VIC superfamily > cyclic nucleotide-gated cation channel (CNGC) (7); Solute transport > channels > VIC superfamily > cation channel (DMI1) (2)
